Alpha-ribazole biosynthesis in Aeromicrobium terrae

Class: Nucleoside biosynthesis. Proteins placed by automatic annotation (unreviewed entries).

Sub-pathway: alpha-ribazole from 5,6-dimethylbenzimidazole
Step 1 of 2: nicotinate-nucleotide--dimethylbenzimidazole phosphoribosyltransferase (EC 2.4.2.21). Genes: cobT (FHP06_11150, A0A5C8NH99)
  5,6-dimethylbenzimidazole + nicotinate beta-D-ribonucleotide = alpha-ribazole 5'-phosphate + nicotinate + H(+) [RHEA:11196]
